Pathway: Chloroalkane and chloroalkene degradation - Pseudomonas rhodesiae
KEGG pathway prx00625
Organism: Pseudomonas rhodesiae (Prokaryotes > Bacteria > other Gammaproteobacteria > Pseudomonas)
The steps and any description are KEGG's general ones. This genome's genes are matched to them by orthology.
Class: Metabolism > Xenobiotics biodegradation and metabolism

Reactions
- Formaldehyde => Formate. Formaldehyde + NAD+ + H2O <=> Formate + NADH + H+ (R00604, EC 1.2.1.46). Catalysed by glutathione-independent formaldehyde dehydrogenase: fdhA (HRH33_24775).
- 2-Chloroethanol => Chloroacetaldehyde. 2-Chloroethanol + 2 Ferricytochrome c <=> Chloroacetaldehyde + 2 Ferrocytochrome c + 2 H+ (R05285, EC 1.1.2.8). Catalysed by alcohol dehydrogenase (cytochrome c): HRH33_17405, HRH33_17430.
- Chloroacetic acid => Glycolate. Chloroacetic acid + H2O <=> Glycolate + Hydrochloric acid (R05287, EC 3.8.1.2). Catalysed by 2-haloacid dehalogenase: HRH33_08915.
- trans-3-Chloro-2-propene-1-ol => trans-3-Chloroallyl aldehyde. trans-3-Chloro-2-propene-1-ol + NAD+ <=> trans-3-Chloroallyl aldehyde + NADH + H+ (R05233, EC 1.1.1.1). Catalysed by S-(hydroxymethyl)glutathione dehydrogenase / alcohol dehydrogenase: HRH33_07280; alcohol dehydrogenase: yiaY (HRH33_07825).
- cis-3-Chloro-2-propene-1-ol => cis-3-Chloroallyl aldehyde. cis-3-Chloro-2-propene-1-ol + NAD+ <=> cis-3-Chloroallyl aldehyde + NADH + H+ (R05234, EC 1.1.1.1). Catalysed by S-(hydroxymethyl)glutathione dehydrogenase / alcohol dehydrogenase: HRH33_07280; alcohol dehydrogenase: yiaY.
